Organism: Lactuca sativa
Source: MapMan bin assignment (PLAZA 5.0)

Genes assigned to this bin (1):
- Lsat_1_v5_gn_5_161440

MapMan bin: RNA processing > RNA surveillance > exosome complex > EXO9 core complex > component RRP43
Identifier: 16.4.1.1.4
Parent bin: RNA processing > RNA surveillance > exosome complex > EXO9 core complex
